UDP-alpha-D-glucuronate biosynthesis in Pelagirhabdus alkalitolerans

Class: Nucleotide-sugar biosynthesis. Proteins placed by automatic annotation (unreviewed entries).

Sub-pathway: UDP-alpha-D-glucuronate from UDP-alpha-D-glucose
Step 1 of 1: UDP-glucose 6-dehydrogenase (EC 1.1.1.22). Genes: SAMN05421734_10136 (A0A1G6GGK6)
  UDP-alpha-D-glucose + 2 NAD(+) + H2O = UDP-alpha-D-glucuronate + 2 NADH + 3 H(+) [RHEA:23596]
